Oxidative demethylation of DNA

Organism: Xenopus tropicalis
Source: Reactome R-XTR-5221030; GO: chromosomal 5-methylcytosine DNA demethylation, oxidation pathway (GO:0141167)

Inferred computationally, by protein orthology, from the curated human pathway; names of forms and residue numbers follow that pathway's proteins.

PMID: 19372391, 23770080, 21321204, 21496894, 22956496, 20639862, 24050399, 22974304, 21460836, 27036965, 21295276, 24045206, 21778364, 24153300, 23727577, 21451524, 22156206, 21817016

Parent pathway: Epigenetic regulation of gene expression

Steps (the source gives no order):

Step 1: TDG excises 5-carboxylcytosine
Equation: TDG + DNA containing 5-caC -> TDG:AP-dsDNA + 5-caC
Location: nucleoplasm
Catalyst: TDG, DNA N-glycosylase activity (EC 3.2.2)
Where:
  TDG:AP-dsDNA = complex of TDG, Ghost homologue of AP-dsDNA
  5-caC = 5-carboxycytosine
PMID: 22962365, 22327402, 18587051, 21862836, 21817016

Step 2: TDG excises 5-formylcytosine
Equation: TDG + DNA containing 5-fC -> 5-fC + TDG:AP-dsDNA
Location: nucleoplasm
Catalyst: TDG, DNA N-glycosylase activity (EC 3.2.2)
Where:
  5-fC = 5-formylcytosine
PMID: 22327402, 18587051, 21862836, 21817016

Genes (1): tdg